Organism: Phytophthora megakarya. Proteins placed by automatic annotation (unreviewed entries).

Other members. Genes: PHMEG_00012720 (A0A225W908)

Pathway: phosphatidylethanolamine biosynthesis (phospholipid metabolism) in Phytophthora megakarya.
